Glycerolipid metabolism in Callorhinus ursinus (part 2 of 2)

Class: Lipid metabolism. Proteins placed by automatic annotation (unreviewed entries).

Member: diacylglycerol kinase (ATP) (EC 2.7.1.107); alkylglycerol kinase (EC 2.7.1.93). Genes: DGKQ (A0A3Q7QAT4)
  1,2-di-(9Z-octadecenoyl)-sn-glycerol + ATP = 1,2-di-(9Z-octadecenoyl)-sn-glycero-3-phosphate + ADP + H(+) [RHEA:40327]
  a 1,2-diacyl-sn-glycerol + ATP = a 1,2-diacyl-sn-glycero-3-phosphate + ADP + H(+) [RHEA:10272]
  1-octadecanoyl-2-(5Z,8Z,11Z,14Z-eicosatetraenoyl)-sn-glycerol + ATP = 1-octadecanoyl-2-(5Z,8Z,11Z,14Z-eicosatetraenoyl)-sn-glycero-3-phosphate + ADP + H(+) [RHEA:40323]
  a 1-O-alkyl-sn-glycerol + ATP = a 1-O-alkyl-sn-glycero-3-phosphate + ADP + H(+) [RHEA:16937]
  1-O-alkyl-2-acyl-sn-glycerol + ATP = 1-O-alkyl-2-acyl-sn-glycero-3-phosphate + ADP + H(+) [RHEA:44072]
  1-O-hexadecyl-2-acetyl-sn-glycerol + ATP = 1-O-hexadecyl-2-acetyl-sn-glycero-3-phosphate + ADP + H(+) [RHEA:41676]
  1-O-hexadecyl-sn-glycerol + ATP = 1-O-hexadecyl-sn-glycero-3-phosphate + ADP + H(+) [RHEA:41672]
Member: diacylglycerol kinase (ATP) (EC 2.7.1.107). Genes: DGKI (A0A3Q7MU11)
  1,2-di-(9Z-octadecenoyl)-sn-glycerol + ATP = 1,2-di-(9Z-octadecenoyl)-sn-glycero-3-phosphate + ADP + H(+) [RHEA:40327]
  a 1,2-diacyl-sn-glycerol + ATP = a 1,2-diacyl-sn-glycero-3-phosphate + ADP + H(+) [RHEA:10272]
  1-octadecanoyl-2-(5Z,8Z,11Z,14Z-eicosatetraenoyl)-sn-glycerol + ATP = 1-octadecanoyl-2-(5Z,8Z,11Z,14Z-eicosatetraenoyl)-sn-glycero-3-phosphate + ADP + H(+) [RHEA:40323]
  1-octadecanoyl-2-(9Z,12Z)-octadecadienoyl-sn-glycerol + ATP = 1-octadecanoyl-2-(9Z,12Z-octadecadienoyl)-sn-glycero-3-phosphate + ADP + H(+) [RHEA:40339]
Member: diacylglycerol kinase (ATP) (EC 2.7.1.107); alkylglycerol kinase (EC 2.7.1.93). Genes: DGKZ (A0A3Q7PLW0)
  1,2-di-(9Z-octadecenoyl)-sn-glycerol + ATP = 1,2-di-(9Z-octadecenoyl)-sn-glycero-3-phosphate + ADP + H(+) [RHEA:40327]
  a 1,2-diacyl-sn-glycerol + ATP = a 1,2-diacyl-sn-glycero-3-phosphate + ADP + H(+) [RHEA:10272]
  1-octadecanoyl-2-(5Z,8Z,11Z,14Z-eicosatetraenoyl)-sn-glycerol + ATP = 1-octadecanoyl-2-(5Z,8Z,11Z,14Z-eicosatetraenoyl)-sn-glycero-3-phosphate + ADP + H(+) [RHEA:40323]
  1,2-didecanoyl-sn-glycerol + ATP = 1,2-didecanoyl-sn-glycero-3-phosphate + ADP + H(+) [RHEA:43428]
  a 1-O-alkyl-sn-glycerol + ATP = a 1-O-alkyl-sn-glycero-3-phosphate + ADP + H(+) [RHEA:16937]
  1-O-hexadecyl-sn-glycerol + ATP = 1-O-hexadecyl-sn-glycero-3-phosphate + ADP + H(+) [RHEA:41672]
  1-O-alkyl-2-acyl-sn-glycerol + ATP = 1-O-alkyl-2-acyl-sn-glycero-3-phosphate + ADP + H(+) [RHEA:44072]
  1-O-hexadecyl-2-acetyl-sn-glycerol + ATP = 1-O-hexadecyl-2-acetyl-sn-glycero-3-phosphate + ADP + H(+) [RHEA:41676]
  1-O-hexadecyl-2-(5Z,8Z,11Z,14Z-eicosatetraenoyl)-sn-glycerol + ATP = 1-O-hexadecyl-2-(5Z,8Z,11Z,14Z-eicosatetraenoyl)-sn-glycero-3-phosphate + ADP + H(+) [RHEA:40403]
  1-hexadecanoyl-2-(9Z-octadecenoyl)-sn-glycerol + ATP = 1-hexadecanoyl-2-(9Z-octadecenoyl)-sn-glycero-3-phosphate + ADP + H(+) [RHEA:43416]
  1-O-hexadecyl-2-(9Z-octadecenoyl)-sn-glycerol + ATP = 1-O-hexadecyl-2-(9Z-octadecenoyl)-sn-glycero-3-phosphate + ADP + H(+) [RHEA:40407]
  1-eicosanoyl-2-(5Z,8Z,11Z,14Z)-eicosatetraenoyl-sn-glycerol + ATP = 1-eicosanoyl-2-(5Z,8Z,11Z,14Z)-eicosatetraenoyl-sn-glycero-3-phosphate + ADP + H(+) [RHEA:40331]
  1,2-di-(5Z,8Z,11Z,14Z)-eicosatetraenoyl-sn-glycerol + ATP = 1,2-di-(5Z,8Z,11Z,14Z)-eicosatetraenoyl-sn-glycero-3-phosphate + ADP + H(+) [RHEA:40351]
  1-hexadecanoyl-2-(5Z,8Z,11Z,14Z-eicosatetraenoyl)-sn-glycerol + ATP = 1-hexadecanoyl-2-(5Z,8Z,11Z,14Z-eicosatetraenoyl)-sn-glycero-3-phosphate + ADP + H(+) [RHEA:40335]
  1-octadecanoyl-2-(4Z,7Z,10Z,13Z,16Z,19Z-docosahexaenoyl)-sn-glycerol + ATP = 1-octadecanoyl-2-(4Z,7Z,10Z,13Z,16Z,19Z-docosahexaenoyl)-sn-glycero-3-phosphate + ADP + H(+) [RHEA:40359]
  1-octadecanoyl-2-(9Z-octadecenoyl)-sn-glycerol + ATP = 1-octadecanoyl-2-(9Z-octadecenoyl)-sn-glycero-3-phosphate + ADP + H(+) [RHEA:43424]
  1,2-ditetradecanoyl-sn-glycerol + ATP = 1,2-ditetradecanoyl-sn-glycero-3-phosphate + ADP + H(+) [RHEA:43444]
  1-(9Z-octadecenoyl)-2-hexadecanoyl-sn-glycerol + ATP = 1-(9Z)-octadecenoyl-2-hexadecanoyl-sn-glycero-3-phosphate + ADP + H(+) [RHEA:43420]
Member: diacylglycerol kinase (ATP) (EC 2.7.1.107). Genes: DGKB (A0A3Q7P5T1)
  1,2-di-(9Z-octadecenoyl)-sn-glycerol + ATP = 1,2-di-(9Z-octadecenoyl)-sn-glycero-3-phosphate + ADP + H(+) [RHEA:40327]
  a 1,2-diacyl-sn-glycerol + ATP = a 1,2-diacyl-sn-glycero-3-phosphate + ADP + H(+) [RHEA:10272]
  1-octadecanoyl-2-(5Z,8Z,11Z,14Z-eicosatetraenoyl)-sn-glycerol + ATP = 1-octadecanoyl-2-(5Z,8Z,11Z,14Z-eicosatetraenoyl)-sn-glycero-3-phosphate + ADP + H(+) [RHEA:40323]
  1,2-didecanoyl-sn-glycerol + ATP = 1,2-didecanoyl-sn-glycero-3-phosphate + ADP + H(+) [RHEA:43428]
  1-octadecanoyl-2-(9Z,12Z)-octadecadienoyl-sn-glycerol + ATP = 1-octadecanoyl-2-(9Z,12Z-octadecadienoyl)-sn-glycero-3-phosphate + ADP + H(+) [RHEA:40339]
Member: diacylglycerol kinase (ATP) (EC 2.7.1.107); alkylglycerol kinase (EC 2.7.1.93). Genes: DGKZ (A0A3Q7PLZ7)
  1,2-di-(9Z-octadecenoyl)-sn-glycerol + ATP = 1,2-di-(9Z-octadecenoyl)-sn-glycero-3-phosphate + ADP + H(+) [RHEA:40327]
  a 1,2-diacyl-sn-glycerol + ATP = a 1,2-diacyl-sn-glycero-3-phosphate + ADP + H(+) [RHEA:10272]
  1-octadecanoyl-2-(5Z,8Z,11Z,14Z-eicosatetraenoyl)-sn-glycerol + ATP = 1-octadecanoyl-2-(5Z,8Z,11Z,14Z-eicosatetraenoyl)-sn-glycero-3-phosphate + ADP + H(+) [RHEA:40323]
  1,2-didecanoyl-sn-glycerol + ATP = 1,2-didecanoyl-sn-glycero-3-phosphate + ADP + H(+) [RHEA:43428]
  1-O-hexadecyl-sn-glycerol + ATP = 1-O-hexadecyl-sn-glycero-3-phosphate + ADP + H(+) [RHEA:41672]
  1-O-hexadecyl-2-acetyl-sn-glycerol + ATP = 1-O-hexadecyl-2-acetyl-sn-glycero-3-phosphate + ADP + H(+) [RHEA:41676]
  a 1-O-alkyl-sn-glycerol + ATP = a 1-O-alkyl-sn-glycero-3-phosphate + ADP + H(+) [RHEA:16937]
  1-O-alkyl-2-acyl-sn-glycerol + ATP = 1-O-alkyl-2-acyl-sn-glycero-3-phosphate + ADP + H(+) [RHEA:44072]
  1-O-hexadecyl-2-(9Z-octadecenoyl)-sn-glycerol + ATP = 1-O-hexadecyl-2-(9Z-octadecenoyl)-sn-glycero-3-phosphate + ADP + H(+) [RHEA:40407]
  1-O-hexadecyl-2-(5Z,8Z,11Z,14Z-eicosatetraenoyl)-sn-glycerol + ATP = 1-O-hexadecyl-2-(5Z,8Z,11Z,14Z-eicosatetraenoyl)-sn-glycero-3-phosphate + ADP + H(+) [RHEA:40403]
  1-hexadecanoyl-2-(9Z-octadecenoyl)-sn-glycerol + ATP = 1-hexadecanoyl-2-(9Z-octadecenoyl)-sn-glycero-3-phosphate + ADP + H(+) [RHEA:43416]
  1,2-di-(5Z,8Z,11Z,14Z)-eicosatetraenoyl-sn-glycerol + ATP = 1,2-di-(5Z,8Z,11Z,14Z)-eicosatetraenoyl-sn-glycero-3-phosphate + ADP + H(+) [RHEA:40351]
  1-eicosanoyl-2-(5Z,8Z,11Z,14Z)-eicosatetraenoyl-sn-glycerol + ATP = 1-eicosanoyl-2-(5Z,8Z,11Z,14Z)-eicosatetraenoyl-sn-glycero-3-phosphate + ADP + H(+) [RHEA:40331]
  1-hexadecanoyl-2-(5Z,8Z,11Z,14Z-eicosatetraenoyl)-sn-glycerol + ATP = 1-hexadecanoyl-2-(5Z,8Z,11Z,14Z-eicosatetraenoyl)-sn-glycero-3-phosphate + ADP + H(+) [RHEA:40335]
  1-(9Z-octadecenoyl)-2-hexadecanoyl-sn-glycerol + ATP = 1-(9Z)-octadecenoyl-2-hexadecanoyl-sn-glycero-3-phosphate + ADP + H(+) [RHEA:43420]
  1,2-ditetradecanoyl-sn-glycerol + ATP = 1,2-ditetradecanoyl-sn-glycero-3-phosphate + ADP + H(+) [RHEA:43444]
  1-octadecanoyl-2-(9Z-octadecenoyl)-sn-glycerol + ATP = 1-octadecanoyl-2-(9Z-octadecenoyl)-sn-glycero-3-phosphate + ADP + H(+) [RHEA:43424]
  1-octadecanoyl-2-(4Z,7Z,10Z,13Z,16Z,19Z-docosahexaenoyl)-sn-glycerol + ATP = 1-octadecanoyl-2-(4Z,7Z,10Z,13Z,16Z,19Z-docosahexaenoyl)-sn-glycero-3-phosphate + ADP + H(+) [RHEA:40359]
Member: diacylglycerol kinase (ATP) (EC 2.7.1.107); alkylglycerol kinase (EC 2.7.1.93). Genes: DGKZ (A0A3Q7PLU2)
  1,2-di-(9Z-octadecenoyl)-sn-glycerol + ATP = 1,2-di-(9Z-octadecenoyl)-sn-glycero-3-phosphate + ADP + H(+) [RHEA:40327]
  a 1,2-diacyl-sn-glycerol + ATP = a 1,2-diacyl-sn-glycero-3-phosphate + ADP + H(+) [RHEA:10272]
  1-octadecanoyl-2-(5Z,8Z,11Z,14Z-eicosatetraenoyl)-sn-glycerol + ATP = 1-octadecanoyl-2-(5Z,8Z,11Z,14Z-eicosatetraenoyl)-sn-glycero-3-phosphate + ADP + H(+) [RHEA:40323]
  1,2-didecanoyl-sn-glycerol + ATP = 1,2-didecanoyl-sn-glycero-3-phosphate + ADP + H(+) [RHEA:43428]
  1-O-hexadecyl-sn-glycerol + ATP = 1-O-hexadecyl-sn-glycero-3-phosphate + ADP + H(+) [RHEA:41672]
  1-O-hexadecyl-2-acetyl-sn-glycerol + ATP = 1-O-hexadecyl-2-acetyl-sn-glycero-3-phosphate + ADP + H(+) [RHEA:41676]
  1-O-alkyl-2-acyl-sn-glycerol + ATP = 1-O-alkyl-2-acyl-sn-glycero-3-phosphate + ADP + H(+) [RHEA:44072]
  a 1-O-alkyl-sn-glycerol + ATP = a 1-O-alkyl-sn-glycero-3-phosphate + ADP + H(+) [RHEA:16937]
  1-O-hexadecyl-2-(9Z-octadecenoyl)-sn-glycerol + ATP = 1-O-hexadecyl-2-(9Z-octadecenoyl)-sn-glycero-3-phosphate + ADP + H(+) [RHEA:40407]
  1-O-hexadecyl-2-(5Z,8Z,11Z,14Z-eicosatetraenoyl)-sn-glycerol + ATP = 1-O-hexadecyl-2-(5Z,8Z,11Z,14Z-eicosatetraenoyl)-sn-glycero-3-phosphate + ADP + H(+) [RHEA:40403]
  1-hexadecanoyl-2-(9Z-octadecenoyl)-sn-glycerol + ATP = 1-hexadecanoyl-2-(9Z-octadecenoyl)-sn-glycero-3-phosphate + ADP + H(+) [RHEA:43416]
  1-eicosanoyl-2-(5Z,8Z,11Z,14Z)-eicosatetraenoyl-sn-glycerol + ATP = 1-eicosanoyl-2-(5Z,8Z,11Z,14Z)-eicosatetraenoyl-sn-glycero-3-phosphate + ADP + H(+) [RHEA:40331]
  1,2-di-(5Z,8Z,11Z,14Z)-eicosatetraenoyl-sn-glycerol + ATP = 1,2-di-(5Z,8Z,11Z,14Z)-eicosatetraenoyl-sn-glycero-3-phosphate + ADP + H(+) [RHEA:40351]
  1-hexadecanoyl-2-(5Z,8Z,11Z,14Z-eicosatetraenoyl)-sn-glycerol + ATP = 1-hexadecanoyl-2-(5Z,8Z,11Z,14Z-eicosatetraenoyl)-sn-glycero-3-phosphate + ADP + H(+) [RHEA:40335]
  1-(9Z-octadecenoyl)-2-hexadecanoyl-sn-glycerol + ATP = 1-(9Z)-octadecenoyl-2-hexadecanoyl-sn-glycero-3-phosphate + ADP + H(+) [RHEA:43420]
  1-octadecanoyl-2-(9Z-octadecenoyl)-sn-glycerol + ATP = 1-octadecanoyl-2-(9Z-octadecenoyl)-sn-glycero-3-phosphate + ADP + H(+) [RHEA:43424]
  1,2-ditetradecanoyl-sn-glycerol + ATP = 1,2-ditetradecanoyl-sn-glycero-3-phosphate + ADP + H(+) [RHEA:43444]
  1-octadecanoyl-2-(4Z,7Z,10Z,13Z,16Z,19Z-docosahexaenoyl)-sn-glycerol + ATP = 1-octadecanoyl-2-(4Z,7Z,10Z,13Z,16Z,19Z-docosahexaenoyl)-sn-glycero-3-phosphate + ADP + H(+) [RHEA:40359]
Member: diacylglycerol kinase (ATP) (EC 2.7.1.107); alkylglycerol kinase (EC 2.7.1.93). Genes: DGKZ (A0A3Q7PLR3)
  1,2-di-(9Z-octadecenoyl)-sn-glycerol + ATP = 1,2-di-(9Z-octadecenoyl)-sn-glycero-3-phosphate + ADP + H(+) [RHEA:40327]
  a 1,2-diacyl-sn-glycerol + ATP = a 1,2-diacyl-sn-glycero-3-phosphate + ADP + H(+) [RHEA:10272]
  1-octadecanoyl-2-(5Z,8Z,11Z,14Z-eicosatetraenoyl)-sn-glycerol + ATP = 1-octadecanoyl-2-(5Z,8Z,11Z,14Z-eicosatetraenoyl)-sn-glycero-3-phosphate + ADP + H(+) [RHEA:40323]
  1,2-didecanoyl-sn-glycerol + ATP = 1,2-didecanoyl-sn-glycero-3-phosphate + ADP + H(+) [RHEA:43428]
  1-O-alkyl-2-acyl-sn-glycerol + ATP = 1-O-alkyl-2-acyl-sn-glycero-3-phosphate + ADP + H(+) [RHEA:44072]
  a 1-O-alkyl-sn-glycerol + ATP = a 1-O-alkyl-sn-glycero-3-phosphate + ADP + H(+) [RHEA:16937]
  1-O-hexadecyl-sn-glycerol + ATP = 1-O-hexadecyl-sn-glycero-3-phosphate + ADP + H(+) [RHEA:41672]
  1-O-hexadecyl-2-acetyl-sn-glycerol + ATP = 1-O-hexadecyl-2-acetyl-sn-glycero-3-phosphate + ADP + H(+) [RHEA:41676]
  1-O-hexadecyl-2-(5Z,8Z,11Z,14Z-eicosatetraenoyl)-sn-glycerol + ATP = 1-O-hexadecyl-2-(5Z,8Z,11Z,14Z-eicosatetraenoyl)-sn-glycero-3-phosphate + ADP + H(+) [RHEA:40403]
  1-hexadecanoyl-2-(9Z-octadecenoyl)-sn-glycerol + ATP = 1-hexadecanoyl-2-(9Z-octadecenoyl)-sn-glycero-3-phosphate + ADP + H(+) [RHEA:43416]
  1-O-hexadecyl-2-(9Z-octadecenoyl)-sn-glycerol + ATP = 1-O-hexadecyl-2-(9Z-octadecenoyl)-sn-glycero-3-phosphate + ADP + H(+) [RHEA:40407]
  1-hexadecanoyl-2-(5Z,8Z,11Z,14Z-eicosatetraenoyl)-sn-glycerol + ATP = 1-hexadecanoyl-2-(5Z,8Z,11Z,14Z-eicosatetraenoyl)-sn-glycero-3-phosphate + ADP + H(+) [RHEA:40335]
  1-eicosanoyl-2-(5Z,8Z,11Z,14Z)-eicosatetraenoyl-sn-glycerol + ATP = 1-eicosanoyl-2-(5Z,8Z,11Z,14Z)-eicosatetraenoyl-sn-glycero-3-phosphate + ADP + H(+) [RHEA:40331]
  1,2-di-(5Z,8Z,11Z,14Z)-eicosatetraenoyl-sn-glycerol + ATP = 1,2-di-(5Z,8Z,11Z,14Z)-eicosatetraenoyl-sn-glycero-3-phosphate + ADP + H(+) [RHEA:40351]
  1-octadecanoyl-2-(9Z-octadecenoyl)-sn-glycerol + ATP = 1-octadecanoyl-2-(9Z-octadecenoyl)-sn-glycero-3-phosphate + ADP + H(+) [RHEA:43424]
  1-octadecanoyl-2-(4Z,7Z,10Z,13Z,16Z,19Z-docosahexaenoyl)-sn-glycerol + ATP = 1-octadecanoyl-2-(4Z,7Z,10Z,13Z,16Z,19Z-docosahexaenoyl)-sn-glycero-3-phosphate + ADP + H(+) [RHEA:40359]
  1,2-ditetradecanoyl-sn-glycerol + ATP = 1,2-ditetradecanoyl-sn-glycero-3-phosphate + ADP + H(+) [RHEA:43444]
  1-(9Z-octadecenoyl)-2-hexadecanoyl-sn-glycerol + ATP = 1-(9Z)-octadecenoyl-2-hexadecanoyl-sn-glycero-3-phosphate + ADP + H(+) [RHEA:43420]
Member: diacylglycerol kinase (ATP) (EC 2.7.1.107); alkylglycerol kinase (EC 2.7.1.93). Genes: DGKZ (A0A3Q7PLT7)
  1,2-di-(9Z-octadecenoyl)-sn-glycerol + ATP = 1,2-di-(9Z-octadecenoyl)-sn-glycero-3-phosphate + ADP + H(+) [RHEA:40327]
  a 1,2-diacyl-sn-glycerol + ATP = a 1,2-diacyl-sn-glycero-3-phosphate + ADP + H(+) [RHEA:10272]
  1-octadecanoyl-2-(5Z,8Z,11Z,14Z-eicosatetraenoyl)-sn-glycerol + ATP = 1-octadecanoyl-2-(5Z,8Z,11Z,14Z-eicosatetraenoyl)-sn-glycero-3-phosphate + ADP + H(+) [RHEA:40323]
  1,2-didecanoyl-sn-glycerol + ATP = 1,2-didecanoyl-sn-glycero-3-phosphate + ADP + H(+) [RHEA:43428]
  1-O-alkyl-2-acyl-sn-glycerol + ATP = 1-O-alkyl-2-acyl-sn-glycero-3-phosphate + ADP + H(+) [RHEA:44072]
  1-O-hexadecyl-2-acetyl-sn-glycerol + ATP = 1-O-hexadecyl-2-acetyl-sn-glycero-3-phosphate + ADP + H(+) [RHEA:41676]
  a 1-O-alkyl-sn-glycerol + ATP = a 1-O-alkyl-sn-glycero-3-phosphate + ADP + H(+) [RHEA:16937]
  1-O-hexadecyl-sn-glycerol + ATP = 1-O-hexadecyl-sn-glycero-3-phosphate + ADP + H(+) [RHEA:41672]
  1-O-hexadecyl-2-(5Z,8Z,11Z,14Z-eicosatetraenoyl)-sn-glycerol + ATP = 1-O-hexadecyl-2-(5Z,8Z,11Z,14Z-eicosatetraenoyl)-sn-glycero-3-phosphate + ADP + H(+) [RHEA:40403]
  1-hexadecanoyl-2-(9Z-octadecenoyl)-sn-glycerol + ATP = 1-hexadecanoyl-2-(9Z-octadecenoyl)-sn-glycero-3-phosphate + ADP + H(+) [RHEA:43416]
  1-O-hexadecyl-2-(9Z-octadecenoyl)-sn-glycerol + ATP = 1-O-hexadecyl-2-(9Z-octadecenoyl)-sn-glycero-3-phosphate + ADP + H(+) [RHEA:40407]
  1-hexadecanoyl-2-(5Z,8Z,11Z,14Z-eicosatetraenoyl)-sn-glycerol + ATP = 1-hexadecanoyl-2-(5Z,8Z,11Z,14Z-eicosatetraenoyl)-sn-glycero-3-phosphate + ADP + H(+) [RHEA:40335]
  1,2-di-(5Z,8Z,11Z,14Z)-eicosatetraenoyl-sn-glycerol + ATP = 1,2-di-(5Z,8Z,11Z,14Z)-eicosatetraenoyl-sn-glycero-3-phosphate + ADP + H(+) [RHEA:40351]
  1-eicosanoyl-2-(5Z,8Z,11Z,14Z)-eicosatetraenoyl-sn-glycerol + ATP = 1-eicosanoyl-2-(5Z,8Z,11Z,14Z)-eicosatetraenoyl-sn-glycero-3-phosphate + ADP + H(+) [RHEA:40331]
  1-octadecanoyl-2-(4Z,7Z,10Z,13Z,16Z,19Z-docosahexaenoyl)-sn-glycerol + ATP = 1-octadecanoyl-2-(4Z,7Z,10Z,13Z,16Z,19Z-docosahexaenoyl)-sn-glycero-3-phosphate + ADP + H(+) [RHEA:40359]
  1-octadecanoyl-2-(9Z-octadecenoyl)-sn-glycerol + ATP = 1-octadecanoyl-2-(9Z-octadecenoyl)-sn-glycero-3-phosphate + ADP + H(+) [RHEA:43424]
  1,2-ditetradecanoyl-sn-glycerol + ATP = 1,2-ditetradecanoyl-sn-glycero-3-phosphate + ADP + H(+) [RHEA:43444]
  1-(9Z-octadecenoyl)-2-hexadecanoyl-sn-glycerol + ATP = 1-(9Z)-octadecenoyl-2-hexadecanoyl-sn-glycero-3-phosphate + ADP + H(+) [RHEA:43420]
Member: diacylglycerol kinase (ATP) (EC 2.7.1.107); alkylglycerol kinase (EC 2.7.1.93). Genes: DGKZ (A0A3Q7R2V7)
  1,2-di-(9Z-octadecenoyl)-sn-glycerol + ATP = 1,2-di-(9Z-octadecenoyl)-sn-glycero-3-phosphate + ADP + H(+) [RHEA:40327]
  a 1,2-diacyl-sn-glycerol + ATP = a 1,2-diacyl-sn-glycero-3-phosphate + ADP + H(+) [RHEA:10272]
  1-octadecanoyl-2-(5Z,8Z,11Z,14Z-eicosatetraenoyl)-sn-glycerol + ATP = 1-octadecanoyl-2-(5Z,8Z,11Z,14Z-eicosatetraenoyl)-sn-glycero-3-phosphate + ADP + H(+) [RHEA:40323]
  1,2-didecanoyl-sn-glycerol + ATP = 1,2-didecanoyl-sn-glycero-3-phosphate + ADP + H(+) [RHEA:43428]
  1-O-alkyl-2-acyl-sn-glycerol + ATP = 1-O-alkyl-2-acyl-sn-glycero-3-phosphate + ADP + H(+) [RHEA:44072]
  1-O-hexadecyl-2-acetyl-sn-glycerol + ATP = 1-O-hexadecyl-2-acetyl-sn-glycero-3-phosphate + ADP + H(+) [RHEA:41676]
  1-O-hexadecyl-sn-glycerol + ATP = 1-O-hexadecyl-sn-glycero-3-phosphate + ADP + H(+) [RHEA:41672]
  a 1-O-alkyl-sn-glycerol + ATP = a 1-O-alkyl-sn-glycero-3-phosphate + ADP + H(+) [RHEA:16937]
  1-O-hexadecyl-2-(5Z,8Z,11Z,14Z-eicosatetraenoyl)-sn-glycerol + ATP = 1-O-hexadecyl-2-(5Z,8Z,11Z,14Z-eicosatetraenoyl)-sn-glycero-3-phosphate + ADP + H(+) [RHEA:40403]
  1-hexadecanoyl-2-(9Z-octadecenoyl)-sn-glycerol + ATP = 1-hexadecanoyl-2-(9Z-octadecenoyl)-sn-glycero-3-phosphate + ADP + H(+) [RHEA:43416]
  1-O-hexadecyl-2-(9Z-octadecenoyl)-sn-glycerol + ATP = 1-O-hexadecyl-2-(9Z-octadecenoyl)-sn-glycero-3-phosphate + ADP + H(+) [RHEA:40407]
  1,2-di-(5Z,8Z,11Z,14Z)-eicosatetraenoyl-sn-glycerol + ATP = 1,2-di-(5Z,8Z,11Z,14Z)-eicosatetraenoyl-sn-glycero-3-phosphate + ADP + H(+) [RHEA:40351]
  1-eicosanoyl-2-(5Z,8Z,11Z,14Z)-eicosatetraenoyl-sn-glycerol + ATP = 1-eicosanoyl-2-(5Z,8Z,11Z,14Z)-eicosatetraenoyl-sn-glycero-3-phosphate + ADP + H(+) [RHEA:40331]
  1-hexadecanoyl-2-(5Z,8Z,11Z,14Z-eicosatetraenoyl)-sn-glycerol + ATP = 1-hexadecanoyl-2-(5Z,8Z,11Z,14Z-eicosatetraenoyl)-sn-glycero-3-phosphate + ADP + H(+) [RHEA:40335]
  1-octadecanoyl-2-(4Z,7Z,10Z,13Z,16Z,19Z-docosahexaenoyl)-sn-glycerol + ATP = 1-octadecanoyl-2-(4Z,7Z,10Z,13Z,16Z,19Z-docosahexaenoyl)-sn-glycero-3-phosphate + ADP + H(+) [RHEA:40359]
  1-octadecanoyl-2-(9Z-octadecenoyl)-sn-glycerol + ATP = 1-octadecanoyl-2-(9Z-octadecenoyl)-sn-glycero-3-phosphate + ADP + H(+) [RHEA:43424]
  1-(9Z-octadecenoyl)-2-hexadecanoyl-sn-glycerol + ATP = 1-(9Z)-octadecenoyl-2-hexadecanoyl-sn-glycero-3-phosphate + ADP + H(+) [RHEA:43420]
  1,2-ditetradecanoyl-sn-glycerol + ATP = 1,2-ditetradecanoyl-sn-glycero-3-phosphate + ADP + H(+) [RHEA:43444]
Member: retinol O-fatty-acyltransferase (EC 2.3.1.76); diacylglycerol O-acyltransferase (EC 2.3.1.20). Genes: DGAT1 (A0A3Q7P096)
  1-O-(9Z-octadecenyl)-glycerol + (9Z)-octadecenoyl-CoA = 1-O-(9Z-octadecyl)-3-(9Z-octadecenoyl)-glycerol + CoA [RHEA:55340]
  1,2-di-(9Z-octadecenoyl)-sn-glycerol + (9Z)-octadecenoyl-CoA = 1,2,3-tri-(9Z-octadecenoyl)-glycerol + CoA [RHEA:38219]
  hexadecan-1-ol + hexadecanoyl-CoA = hexadecyl hexadecanoate + CoA [RHEA:38167]
  hexadecane-1,2-diol + 2 hexadecanoyl-CoA = 1,2-O,O-dihexadecanoyl-1,2-hexadecanediol + 2 CoA [RHEA:38211]
  all-trans-retinol + an acyl-CoA = an all-trans-retinyl ester + CoA [RHEA:11488]
  2-(9Z-octadecenoyl)-glycerol + hexadecanoyl-CoA = 1-hexadecanoyl-2-(9Z-octadecenoyl)-sn-glycerol + CoA [RHEA:38071]
  1-octadecanoyl-2-(5Z,8Z,11Z,14Z-eicosatetraenoyl)-sn-glycerol + (9Z)-octadecenoyl-CoA = 1-octadecanoyl-2-(5Z,8Z,11Z,14Z)-eicosatetraenoyl-3-(9Z)-octadecenoyl-sn-glycerol + CoA [RHEA:38307]
  2,3-di-(9Z)-octadecenoyl-sn-glycerol + (9Z)-octadecenoyl-CoA = 1,2,3-tri-(9Z-octadecenoyl)-glycerol + CoA [RHEA:38439]
  1,2-di-(9Z-octadecenoyl)-sn-glycerol + hexadecanoyl-CoA = 1,2-di-(9Z)-octadecenoyl-3-hexadecanoyl-sn-glycerol + CoA [RHEA:38163]
  13-cis-retinol + hexadecanoyl-CoA = 13-cis-retinyl hexadecanoate + CoA [RHEA:55296]
  hexadecane-1,2-diol + hexadecanoyl-CoA = 2-hydroxyhexadecyl hexadecanoate + CoA [RHEA:38171]
  all-trans-retinol + hexadecanoyl-CoA = all-trans-retinyl hexadecanoate + CoA [RHEA:38175]
  an acyl-CoA + a 1,2-diacyl-sn-glycerol = a triacyl-sn-glycerol + CoA [RHEA:10868]
  1,3-di-(9Z-octadecenoyl)-glycerol + (9Z)-octadecenoyl-CoA = 1,2,3-tri-(9Z-octadecenoyl)-glycerol + CoA [RHEA:38435]
  2-(9Z-octadecenoyl)-glycerol + (9Z)-octadecenoyl-CoA = 1,2-di-(9Z-octadecenoyl)-sn-glycerol + CoA [RHEA:37911]
  1-(9Z-octadecenoyl)-glycerol + (9Z)-octadecenoyl-CoA = 1,2-di-(9Z-octadecenoyl)-glycerol + CoA [RHEA:37915]
  1,2-di-(9Z-octadecenoyl)-glycerol + (9Z)-octadecenoate + H(+) = 1,2,3-tri-(9Z-octadecenoyl)-glycerol + H2O [RHEA:38379]
  1-O-(9Z-octadecyl)-3-(9Z-octadecenoyl)-glycerol + (9Z)-octadecenoyl-CoA = 1-O-(9Z-octadecenyl)-2,3-di-(9Z-octadecenoyl)glycerol + CoA [RHEA:55344]
Other members. Genes: DGKZ (A0A3Q7PXD6)
